# Flagellar assembly - Cronobacter muytjensii
KEGG pathway cmw02040
Organism: Cronobacter muytjensii (Prokaryotes > Bacteria > Enterobacteria > Cronobacter)
Genes are placed on KEGG's reference pathway by orthology. The organism may not use every step.
Class: Cellular Processes > Cell motility

[Genes]
* AFK63_05870: flagellar hook-basal body protein FliE [K02408]
* AFK63_05865: flagellar M-ring protein FliF [K02409]
* fliG (AFK63_05860): flagellar motor switch protein G [K02410]
* fliH (AFK63_05855): flagellar assembly protein H [K02411]
* fliI (AFK63_05850): ATP synthase [K02412; EC 7.4.2.8]
* fliJ (AFK63_05845): flagellar biosynthesis chaperone [K02413]
* AFK63_05840: flagellar hook-length control protein [K02414]
* fliL (AFK63_05835): flagellar basal body-associated protein FliL [K02415]
* fliM (AFK63_05830): flagellar motor switch protein FliM [K02416]
* fliN (AFK63_05825): flagellar motor switch protein FliN [K02417]
* AFK63_05820: flagellar biosynthesis protein FliO [K02418]
* fliP (AFK63_05815): flagellar biosynthesis protein flip [K02419]
* fliQ (AFK63_05810): flagellar biosynthesis protein FliQ [K02420]
* fliR (AFK63_05805): flagellar biosynthesis protein FliR [K02421]
* AFK63_06260: flagellar protein flhE [K03516]
* AFK63_06255: flagellar biosynthesis protein FlhA [K02400]
* flhB (AFK63_06250): flagellar biosynthesis protein FlhB [K02401]
* AFK63_11035: flagellar biosynthesis protein FlgA [K02386]
* AFK63_11030: flagellar biosynthesis protein FlgB [K02387]
* flgC (AFK63_11025): flagellar biosynthesis protein FlgC [K02388]
* flgD (AFK63_11020): flagellar basal body rod modification protein [K02389]
* flgE (AFK63_11015): flagellar biosynthesis protein FlgE [K02390]
* flgF (AFK63_11010): flagellar biosynthesis protein FlgF [K02391]
* flgG (AFK63_11005): flagellar biosynthesis protein FlgG [K02392]
* flgH (AFK63_11000): flagellar basal body L-ring protein [K02393]
* flgI (AFK63_10995): flagellar biosynthesis protein FlgA [K02394]
* flgJ (AFK63_10990): flagellar biosynthesis protein FlgJ [K02395]
* flgK (AFK63_10985): flagellar biosynthesis protein FlgK [K02396]
* flgL (AFK63_10980): flagellar biosynthesis protein FlgL [K02397]
* AFK63_05920: flagellin [K02406]
* AFK63_11945: flagellin [K02406]
* AFK63_05915: flagellar cap protein FliD [K02407]
* fliS (AFK63_05910): flagellar protein FliS [K02422]
* AFK63_05905: flagellar biosynthesis protein FliT [K02423]
* AFK63_06165: flagellar motor protein MotA [K02556]
* motB (AFK63_06170): flagellar motor protein MotB [K02557]
* AFK63_11040: Negative regulator of flagellin synthesis [K02398]
* AFK63_11045: flagellar biosynthesis protein FlgN [K02399]
* AFK63_05995: cystine transporter subunit [K02424]
* AFK63_05990: flagella biosynthesis protein FliZ [K02425]
* AFK63_01920: RNA polymerase subunit sigma [K03086]
* AFK63_06155: transcriptional regulator [K02403]
* AFK63_06160: transcriptional regulator [K02402]
* AFK63_16515: RNA polymerase factor sigma-54 [K03092]
* fliA (AFK63_05985): flagellar biosynthesis sigma factor [K02405]
